A KEGG organism pathway
Organism: Propioniciclava sp. MC1595 (Prokaryotes > Bacteria > Actinomycetota > Propioniciclava)
Genes are placed on KEGG's reference pathway by orthology. The organism may not use every step.

## Interactions and regulation (reference wiring, genes placed by orthology)
  beta-Lactam antibiotics inhibits J4N02_05595 [ftsI].
  beta-Lactam antibiotics indirectly activates J4N02_05170 [oppA] group (J4N02_05170 [oppA], J4N02_05175 [oppB], J4N02_05180 [oppC], J4N02_05185 [oppD], J4N02_05190 [oppF]).
  J4N02_05170 [oppA] group indirectly activates J4N02_14090 [nagZ]/J4N02_16045 [nagZ].

## Genes
  J4N02_14090: glycoside hydrolase family 3 protein [K01207; EC 3.2.1.52]
  J4N02_16045: glycoside hydrolase family 3 protein [K01207; EC 3.2.1.52]
  J4N02_05170: ABC transporter substrate-binding protein [K15580]
  J4N02_05175: ABC transporter permease [K15581]
  J4N02_05180: ABC transporter permease [K15582]
  J4N02_05185: ABC transporter ATP-binding protein [K15583]
  J4N02_05190: dipeptide ABC transporter ATP-binding protein [K10823]
  J4N02_05595: penicillin-binding protein 2 [K03587; EC 3.4.16.4]

Name of this pathway: beta-Lactam resistance - Propioniciclava sp. MC1595
KEGG pathway brt01501
Class: Human Diseases > Drug resistance: antimicrobial
